# RNA biosynthesis > transcriptional regulation > transcription factor (DPB3)

Organism: Aegilops tauschii
Source: MapMan bin assignment (PLAZA 5.0)

Genes assigned to this bin (2):
- AET3Gv20253800
- AET5Gv21235600

Identifier: 15.5.48
Parent bin: RNA biosynthesis > transcriptional regulation
